One subsystem of Gut microbiome atlas model msp_0351, a genome-scale metabolic model of unclassified Bacteroides (metagenomic species pangenome msp_0351): 3 reactions.
The model file names no subsystems; reactions are grouped by the subsystem or pathway that their identifiers have in BiGG, VMH, KEGG or MetaCyc, so a group may be only a fragment of its pathway.

reaction | equation | compartment | EC | gene rule | PMID
L-Glutamate racemase | L-Glutamate <-> D-Glutamate | cytosol | 5.1.1.3 | - | -
UDP-N-acetylmuramoyl-L-alanine:D-glutamate ligase(ADP-forming) | ATP + D-Glutamate + UDP-N-acetylmuramoyl-L-alanine -> ADP + Phosphate + H+ + UDP-N-acetylmuramoyl-L-alanyl-D-glutamate | cytosol | 6.3.2.9 | - | -
UDP-N-acetylmuramate:L-alanine ligase (ADP-forming) | ATP + L-Alanine + UDP-MurNAc -> ADP + Phosphate + H+ + UDP-N-acetylmuramoyl-L-alanine | cytosol | 6.3.2.8 | - | -

Subsystem: D-Glutamine and D-glutamate metabolism